One subsystem of 16bestgem Chordaria linearis, a genome-scale metabolic model of Chordaria linearis: 4 reactions and 11 genes.

1. (R)-4'-Phosphopantothenate:L-cysteine ligase
   (R)-4'-phosphopantothenate + L-cysteine + ATP => H+ + (R)-4'-phosphopantothenoyl-L-cysteine + diphosphate + AMP  (cytosol)
   Genes: C_linearis_contig39_9655_1

2. N-[(R)-4'-Phosphopantothenoyl]-L-cysteine carboxy-lyase
   H+ + (R)-4'-phosphopantothenoyl-L-cysteine => 4'-phosphopantetheine + CO2  (cytosol)
   Genes: (C_linearis_contig16_3673_1) or (C_linearis_contig16_3704_1) or (C_linearis_contig3_7753_1) or (C_linearis_contig21_5435_1) or (C_linearis_contig61_13381_1) or (C_linearis_contig87_16290_1)

3. ATP:pantetheine-4'-phosphate adenylyltransferase
   H+ + 4'-phosphopantetheine + ATP => 3'-dephospho-CoA + diphosphate  (cytosol)
   Genes: (C_linearis_contig29_7350_1) or (C_linearis_contig15_3073_1) or (C_linearis_contig44_10817_1)

4. ATP:dephospho-CoA 3'-phosphotransferase
   3'-dephospho-CoA + ATP => CoA + ADP + H+  (cytosol)
   Genes: (C_linearis_contig15_3073_1) or (C_linearis_contig29_7350_1) or (C_linearis_contig54_12337_1)

Genes: C_linearis_contig15_3073_1, C_linearis_contig29_7350_1, C_linearis_contig54_12337_1, C_linearis_contig16_3673_1, C_linearis_contig16_3704_1, C_linearis_contig3_7753_1, C_linearis_contig21_5435_1, C_linearis_contig61_13381_1, C_linearis_contig87_16290_1, C_linearis_contig44_10817_1, C_linearis_contig39_9655_1

Subsystem: coenzyme A biosynthesis II (eukaryotic)